Glutathione biosynthesis in Antrodiella citrinella

Class: Sulfur metabolism. Proteins placed by automatic annotation (unreviewed entries).

Sub-pathway: glutathione from L-cysteine and L-glutamate
Step 1 of 2: glutamate--cysteine ligase (EC 6.3.2.2). Genes: EUX98_g5437 (A0A4S4MTF9)
  L-cysteine + L-glutamate + ATP = gamma-L-glutamyl-L-cysteine + ADP + phosphate + H(+) [RHEA:13285]

Not placed at a step:
Other members. Genes: EUX98_g4820 (A0A4S4MT29)
